One subsystem of AGORA2 Gemmiger formicilis ERR2221191, a genome-scale metabolic model of Gemmiger formicilis ERR2221191, version 2.01: 5 reactions and 4 genes.
Reactions are grouped by the subsystem they have in other AGORA2 strains.

- LL-2,6-Diaminoheptanedioate + 2-Oxoglutarate <=> L-glutamate + H2O + H+ + 2,3,4,5-Tetrahydrodipicolinate in the cytoplasm. L,L-diaminopimelate aminotransferase (EC 2.6.1.83), encoded by ERR2221191.contigs.RAST.CDS.2497.
- LL-2,6-Diaminoheptanedioate <=> meso-2,6-Diaminoheptanedioate in the cytoplasm. diaminopimelate epimerase (EC 5.1.1.7), encoded by ERR2221191.contigs.RAST.CDS.2495.
- meso-2,6-Diaminoheptanedioate + H+ => CO2 + L-lysine in the cytoplasm. diaminopimelate decarboxylase (EC 4.1.1.20), encoded by ERR2221191.contigs.RAST.CDS.2016.
- H+ + L-lysine => 1,5-Diaminopentane + CO2 in the cytoplasm. lysine decarboxylase (EC 4.1.1.18), encoded by ERR2221191.contigs.RAST.CDS.1535.
- L-2-Amino-6-oxopimelate => H2O + H+ + 2,3,4,5-Tetrahydrodipicolinate in the cytoplasm. L-2-Amino-6-oxopimelate conversion to 2,3,4,5-Tetrahydrodipicolinate (spontaneous), no gene assigned.

Genes: ERR2221191.contigs.RAST.CDS.2497, ERR2221191.contigs.RAST.CDS.2016, ERR2221191.contigs.RAST.CDS.2495, ERR2221191.contigs.RAST.CDS.1535

Subsystem: Lysine metabolism